# Carotenoid biosynthesis - Prunus avium (sweet cherry)
KEGG pathway pavi00906
Organism: Prunus avium (sweet cherry) (Eukaryotes > Plants > Eudicots > Rose family)
The steps and any description are KEGG's general ones. This genome's genes are matched to them by orthology.
Class: Metabolism > Metabolism of terpenoids and polyketides

Lycopene biosynthesis, geranylgeranyl-PP => lycopene (module M00097, complete in this genome):
Step 1: Geranylgeranyl diphosphate => Prephytoene diphosphate. 2 Geranylgeranyl diphosphate <=> Diphosphate + Prephytoene diphosphate (R02065, EC 2.5.1.32). Catalysed by 15-cis-phytoene synthase: 110762993, PSY (110765087), 110765927.
Step 2: Prephytoene diphosphate => 15-cis-Phytoene. Prephytoene diphosphate <=> Diphosphate + 15-cis-Phytoene (R04218, EC 2.5.1.32). Catalysed by 15-cis-phytoene synthase: 110762993, PSY, 110765927.
Step 3: 15-cis-Phytoene => 15,9'-dicis-Phytofluene. 15-cis-Phytoene + Plastoquinone <=> 15,9'-dicis-Phytofluene + Plastoquinol (R09653, EC 1.3.5.5). Catalysed by 15-cis-phytoene desaturase: PDS3 (110747173).
Step 4: 15,9'-dicis-Phytofluene => 9,15,9'-tricis-zeta-Carotene. 15,9'-dicis-Phytofluene + Plastoquinone <=> 9,15,9'-tricis-zeta-Carotene + Plastoquinol (R09654, EC 1.3.5.5). Catalysed by 15-cis-phytoene desaturase: PDS3.
Step 5: 9,15,9'-tricis-zeta-Carotene <=> 9,9'-dicis-zeta-Carotene (R09655, EC 5.2.1.12). Catalysed by zeta-carotene isomerase: Z-ISO (110745375).
Step 6: 9,9'-dicis-zeta-Carotene => 7,9,9'-tricis-Neurosporene. 9,9'-dicis-zeta-Carotene + Quinone <=> 7,9,9'-tricis-Neurosporene + Hydroquinone (R09656, EC 1.3.5.6). Catalysed by zeta-carotene desaturase: 110755575, ZDS (110759721).
Step 7: 7,9,9'-tricis-Neurosporene => 7,9,7',9'-tetracis-Lycopene. 7,9,9'-tricis-Neurosporene + Quinone <=> 7,9,7',9'-tetracis-Lycopene + Hydroquinone (R09658, EC 1.3.5.6). Catalysed by zeta-carotene desaturase: 110755575, ZDS.
Step 8: 7,9,7',9'-tetracis-Lycopene <=> Lycopene (R07512, EC 5.2.1.13). Catalysed by prolycopene isomerase: CRTISO (110749117).
Step 9: From the product of step 2: 15-cis-Phytoene => all-trans-Phytofluene. Reaction R09692. No gene is listed for this step.
Step 10: all-trans-Phytofluene => all-trans-zeta-Carotene. all-trans-Phytofluene + Acceptor <=> all-trans-zeta-Carotene + Reduced acceptor (R04787, EC 1.3.5.5). Catalysed by 15-cis-phytoene desaturase: PDS3.
Step 11: all-trans-zeta-Carotene => all-trans-Neurosporene. all-trans-zeta-Carotene + Reduced acceptor + Oxygen <=> all-trans-Neurosporene + 2 H2O + Acceptor (R04798, EC 1.3.5.6). Catalysed by zeta-carotene desaturase: 110755575, ZDS.
Step 12: all-trans-Neurosporene => Lycopene. all-trans-Neurosporene + Reduced acceptor + Oxygen <=> Lycopene + Acceptor + 2 H2O (R04800, EC 1.3.5.6). Catalysed by zeta-carotene desaturase: 110755575, ZDS.

Abscisic acid biosynthesis, plants, 9'-cis-neoxanthin/9-cis-violaxanthin => abscisic acid (module M00372, complete in this genome):
Step 1: 9'-cis-Neoxanthin => Xanthoxin. 9'-cis-Neoxanthin + Oxygen <=> Xanthoxin + C25-Allenic-apo-aldehyde (R06952, EC 1.13.11.51). Catalysed by 9-cis-epoxycarotenoid dioxygenase: NCED6 (110750920), NCED4 (110753229), 110772343, 110773976.
Step 2: New starting compound: 9-cis-Violaxanthin => Xanthoxin. 9-cis-Violaxanthin + Oxygen <=> Xanthoxin + C25-Epoxy-apo-aldehyde (R06953, EC 1.13.11.51). Catalysed by 9-cis-epoxycarotenoid dioxygenase: NCED6, NCED4, 110772343, 110773976.
Step 3: Xanthoxin => Abscisic aldehyde. Xanthoxin + NAD+ <=> Abscisic aldehyde + NADH + H+ (R06954, EC 1.1.1.288). Catalysed by xanthoxin dehydrogenase: 110747964, 110770832.
Step 4: Abscisic aldehyde => Abscisate. Abscisic aldehyde + H2O + Oxygen <=> Abscisate + Hydrogen peroxide (R06957, EC 1.2.3.14). Catalysed by abscisic-aldehyde oxidase: 110766230.

Lutein biosynthesis, plants, lycopene => lutein (module M01040, complete in this genome):
Step 1: Lycopene <=> delta-Carotene (R06963, EC 5.5.1.18). Catalysed by lycopene epsilon-cyclase: LUT2 (110749277).
Step 2: delta-Carotene <=> alpha-Carotene (R06962, EC 5.5.1.19). Catalysed by lycopene beta-cyclase: LYC (110770275).
Step 3: alpha-Carotene => Zeinoxanthin. alpha-Carotene + 2 Reduced ferredoxin + H+ + Oxygen <=> Zeinoxanthin + 2 Oxidized ferredoxin + H2O (R07530, EC 1.14.15.24, 1.14.-.-). Catalysed by beta-carotene 3-hydroxylase: 110762514, 110767732; beta-ring hydroxylase: CYP97A3 (110760439).
Step 4: Zeinoxanthin => Lutein. Zeinoxanthin + [Reduced NADPH---hemoprotein reductase] + Oxygen <=> Lutein + [Oxidized NADPH---hemoprotein reductase] + H2O (R07531, EC 1.14.14.158). Catalysed by carotenoid epsilon hydroxylase: LUT1 (110747444).

Xanthophyll cycle (module M01046, complete in this genome):
Step 1: Violaxanthin => Antheraxanthin. Violaxanthin + Ascorbate <=> Antheraxanthin + Dehydroascorbate + H2O (R07178, EC 1.23.5.1). Catalysed by violaxanthin de-epoxidase: NPQ1 (110745041).
Step 2: Antheraxanthin => Zeaxanthin. Antheraxanthin + Ascorbate <=> Zeaxanthin + Dehydroascorbate + H2O (R07179, EC 1.23.5.1). Catalysed by violaxanthin de-epoxidase: NPQ1.
Step 3: Zeaxanthin => Antheraxanthin. Zeaxanthin + 2 Reduced ferredoxin + 2 H+ + Oxygen <=> Antheraxanthin + 2 Oxidized ferredoxin + H2O (R06946, EC 1.14.15.21). Catalysed by zeaxanthin epoxidase: 110752502, ABA1 (110765909), 110771233.
Step 4: Antheraxanthin => Violaxanthin. Antheraxanthin + 2 Reduced ferredoxin + 2 H+ + Oxygen <=> Violaxanthin + 2 Oxidized ferredoxin + H2O (R06947, EC 1.14.15.21). Catalysed by zeaxanthin epoxidase: 110752502, ABA1, 110771233.

Zeaxanthin biosynthesis, lycopene => beta-carotene => zeaxanthin (module M01045, complete in this genome):
Step 1: Lycopene <=> gamma-Carotene (R05341, EC 5.5.1.19). Catalysed by lycopene beta-cyclase: LYC.
Step 2: gamma-Carotene <=> beta-Carotene (R03824, EC 5.5.1.19). Catalysed by lycopene beta-cyclase: LYC.
Step 3: beta-Carotene => beta-Cryptoxanthin. beta-Carotene + 2 Reduced ferredoxin + H+ + Oxygen <=> beta-Cryptoxanthin + 2 Oxidized ferredoxin + H2O (R07558, EC 1.14.15.24, 1.14.-.-). Catalysed by beta-carotene 3-hydroxylase: 110762514, 110767732; beta-ring hydroxylase: CYP97A3.
Step 4: beta-Cryptoxanthin => Zeaxanthin. beta-Cryptoxanthin + 2 Reduced ferredoxin + H+ + Oxygen <=> Zeaxanthin + 2 Oxidized ferredoxin + H2O (R07559, EC 1.14.15.24, 1.14.-.-). Catalysed by beta-carotene 3-hydroxylase: 110762514, 110767732; beta-ring hydroxylase: CYP97A3.

Further reactions:
  Canthaxanthin => Phoenicoxanthin. Canthaxanthin + 2 Reduced ferredoxin + H+ + Oxygen <=> Phoenicoxanthin + 2 Oxidized ferredoxin + H2O (R07568, EC 1.14.15.24). Catalysed by beta-carotene 3-hydroxylase: 110762514, 110767732.
  Phoenicoxanthin => Astaxanthin. Phoenicoxanthin + 2 Reduced ferredoxin + H+ + Oxygen <=> Astaxanthin + 2 Oxidized ferredoxin + H2O (R07572, EC 1.14.15.24). Catalysed by beta-carotene 3-hydroxylase: 110762514, 110767732.
  Prephytoene diphosphate => 15-cis-Phytoene. Prephytoene diphosphate <=> all-trans-Phytoene + Diphosphate (R07270, EC 2.5.1.32). Catalysed by 15-cis-phytoene synthase: 110762993, PSY, 110765927.
  15-cis-Phytoene => all-trans-Phytofluene. all-trans-Phytoene + Acceptor <=> all-trans-Phytofluene + Reduced acceptor (R04786, EC 1.3.5.5). Catalysed by 15-cis-phytoene desaturase: PDS3.
  all-trans-Neurosporene <=> beta-Zeacarotene (R04801, EC 5.5.1.19). Catalysed by lycopene beta-cyclase: LYC.
  beta-Zeacarotene <=> 7,8-Dihydro-beta-carotene (R07856, EC 5.5.1.19). Catalysed by lycopene beta-cyclase: LYC.
  Abscisate => 8'-Hydroxyabscisate. Abscisate + [Reduced NADPH---hemoprotein reductase] + Oxygen <=> 8'-Hydroxyabscisate + [Oxidized NADPH---hemoprotein reductase] + H2O (R07202, EC 1.14.14.137). Catalysed by (+)-abscisic acid 8'-hydroxylase: CYP707A2 (110757091), 110761971, 110766069, 110768049, CYP707A4 (110771684).
  Abscisate => Abscisic acid glucose ester. Abscisate + UDP-glucose <=> Abscisic acid glucose ester + UDP (R07575, EC 2.4.1.263). Catalysed by abscisate beta-glucosyltransferase: 110765165, 110765171.
  delta-Carotene <=> epsilon-Carotene (R07840, EC 5.5.1.18). Catalysed by lycopene epsilon-cyclase: LUT2.
  alpha-Carotene => alpha-Cryptoxanthin. alpha-Carotene + [Reduced NADPH---hemoprotein reductase] + Oxygen <=> alpha-Cryptoxanthin + [Oxidized NADPH---hemoprotein reductase] + H2O (R07850, EC 1.14.14.158). Catalysed by carotenoid epsilon hydroxylase: LUT1.
  alpha-Cryptoxanthin => Lutein. alpha-Cryptoxanthin + 2 Reduced ferredoxin + H+ + Oxygen <=> Lutein + 2 Oxidized ferredoxin + H2O (R07851, EC 1.14.15.24). Catalysed by beta-carotene 3-hydroxylase: 110762514, 110767732.
  beta-Carotene <=> 9-cis-beta-Carotene (R10282, EC 5.2.1.14). Catalysed by beta-carotene isomerase: D27 (110763424).
  9-cis-beta-Carotene => 9-cis-10'-Apo-beta-carotenal. 9-cis-beta-Carotene + Oxygen <=> 9-cis-10'-Apo-beta-carotenal + beta-Ionone (R10557, EC 1.13.11.68). Catalysed by 9-cis-beta-carotene 9',10'-cleaving dioxygenase: CCD7 (110749020), 110750639.
  9-cis-10'-Apo-beta-carotenal => Carlactone. 9-cis-10'-Apo-beta-carotenal + 2 Oxygen <=> Carlactone + (2E,4E,6E)-7-Hydroxy-4-methylhepta-2,4,6-trienal (R10558, EC 1.13.11.69). Catalysed by carlactone synthase / all-trans-10'-apo-beta-carotenal 13,14-cleaving dioxygenase: CCD8 (110761281).
  Carlactone <=> (11R)-Carlactonoic acid (R13560). Catalysed by carlactone C-19 oxidase: 110764628, 110764771, 110764878.
  (11R)-Carlactonoic acid => (11R)-Methyl carlactonoate. (11R)-Carlactonoic acid + S-Adenosyl-L-methionine <=> (11R)-Methyl carlactonoate + S-Adenosyl-L-homocysteine (R13561, EC 2.1.1.-). Catalysed by carlactonoate methyltransferase: 110774183.
  (11R)-Methyl carlactonoate => (11R)-Hydroxymethyl carlactonoate. (11R)-Methyl carlactonoate + 2-Oxoglutarate + Oxygen <=> (11R)-Hydroxymethyl carlactonoate + Succinate + CO2 (R13562, EC 1.14.11.-). Catalysed by methylcarlactonoate oxidoreductase: LBO1 (110760710).
  Echinenone => 3'-Hydroxyechinenone. Echinenone + 2 Reduced ferredoxin + H+ + Oxygen <=> 3'-Hydroxyechinenone + 2 Oxidized ferredoxin + H2O (R07561, EC 1.14.15.24). Catalysed by beta-carotene 3-hydroxylase: 110762514, 110767732.
  3'-Hydroxyechinenone => Adonixanthin. 3'-Hydroxyechinenone + 2 Reduced ferredoxin + H+ + Oxygen <=> Adonixanthin + 2 Oxidized ferredoxin + H2O (R07569, EC 1.14.15.24). Catalysed by beta-carotene 3-hydroxylase: 110762514, 110767732.
  Echinenone => 3-Hydroxyechinenone. Echinenone + 2 Reduced ferredoxin + H+ + Oxygen <=> 3-Hydroxyechinenone + 2 Oxidized ferredoxin + H2O (R07562, EC 1.14.15.24). Catalysed by beta-carotene 3-hydroxylase: 110762514, 110767732.
  3-Hydroxyechinenone => Adonixanthin. 3-Hydroxyechinenone + 2 Reduced ferredoxin + H+ + Oxygen <=> Adonixanthin + 2 Oxidized ferredoxin + H2O (R07570, EC 1.14.15.24). Catalysed by beta-carotene 3-hydroxylase: 110762514, 110767732.
  Violaxanthin <=> Capsorubin (R07320, EC 5.3.99.8). Catalysed by capsanthin/capsorubin synthase: 110750026, 110750027.
  Antheraxanthin <=> Capsanthin (R07321, EC 5.3.99.8). Catalysed by capsanthin/capsorubin synthase: 110750026, 110750027.

Modules complete in this genome:
  Abscisic acid biosynthesis, plants, 9'-cis-neoxanthin/9-cis-violaxanthin => abscisic acid (M00372)
  Lycopene biosynthesis, geranylgeranyl-PP => lycopene (M00097)
  Lutein biosynthesis, plants, lycopene => lutein (M01040)
  Xanthophyll cycle (M01046)
  Zeaxanthin biosynthesis, lycopene => beta-carotene => zeaxanthin (M01045)
